Flagellar assembly - Arthrobacter polaris
KEGG pathway apoa02040
Organism: Arthrobacter polaris (Prokaryotes > Bacteria > Actinomycetota > Arthrobacter)
Genes are placed on KEGG's reference pathway by orthology. The organism may not use every step.
Only part of this genome's gene assignments is listed here.
Class: Cellular Processes > Cell motility

Genes:
* J0916_14495: flagellar biosynthesis protein FlgB [K02387]
* flgK (J0916_14525): flagellar hook-associated protein 1 [K02396]
* J0916_14405: EscU/YscU/HrcU family type III secretion system export apparatus switch protein [K02401]
* J0916_14510: flagellin [K02406]
* fliD (J0916_14505): flagellar hook-associated protein 2 [K02407]
* fliF (J0916_14480): flagellar M-ring protein FliF [K02409]
* fliG (J0916_14475): flagellar motor switch protein FliG [K02410]
* J0916_14470: FliI/YscN family ATPase [K02412; EC 7.4.2.8]
* J0916_14430: flagellar motor switch protein FliN [K02417]
* fliP (J0916_14420): flagellar biosynthesis protein FliP [K02419]
* fliQ (J0916_14415): flagellar biosynthesis protein FliQ [K02420]
* fliS (J0916_14500): flagellar secretion chaperone FliS [K02422]
